LPS lipid A biosynthesis in Pullulanibacillus pueri

Class: Bacterial outer membrane biogenesis. Proteins placed by automatic annotation (unreviewed entries).

Member: UDP-N-acetylglucosamine diphosphorylase (EC 2.7.7.23); glucosamine-1-phosphate N-acetyltransferase (EC 2.3.1.157). Genes: glmU (GCM10007096_40350, A0A8J3EPE7)
  N-acetyl-alpha-D-glucosamine 1-phosphate + UTP + H(+) = UDP-N-acetyl-alpha-D-glucosamine + diphosphate [RHEA:13509]
  alpha-D-glucosamine 1-phosphate + acetyl-CoA = N-acetyl-alpha-D-glucosamine 1-phosphate + CoA + H(+) [RHEA:13725]
